Tricarboxylic acid cycle in Evansella cellulosilytica DSM 2522

Class: Carbohydrate metabolism. Proteins placed by automatic annotation (unreviewed entries).

Sub-pathway: (S)-malate from fumarate
Step 1 of 1: fumarate hydratase (EC 4.2.1.2). Genes: fumC (Bcell_1951, E6U097)
  (S)-malate = fumarate + H2O [RHEA:12460]

Sub-pathway: oxaloacetate from (S)-malate (quinone route)
Step 1 of 1: malate dehydrogenase (quinone) (EC 1.1.5.4). Genes: mqo (Bcell_4253, E6TZ37)
  (S)-malate + a quinone = a quinol + oxaloacetate [RHEA:46012]

Sub-pathway: isocitrate from oxaloacetate
Step 1 of 2: citrate synthase (unknown stereospecificity) (EC 2.3.3.16); citrate (Si)-synthase (EC 2.3.3.1). Genes: Bcell_3220 (E6U0L7)
  oxaloacetate + acetyl-CoA + H2O = citrate + CoA + H(+) [RHEA:16845]
Step 2 of 2: aconitate hydratase (EC 4.2.1.3). Genes: Bcell_2140 (E6U1N8)
  citrate = D-threo-isocitrate [RHEA:10336]

Sub-pathway: succinate from succinyl-CoA (ligase route)
Step 1 of 1: succinate--CoA ligase (ADP-forming) (EC 6.2.1.5); succinate--CoA ligase (GDP-forming) (EC 6.2.1.4). Genes: sucD (Bcell_2514, E6TSX9), sucC (Bcell_2515, E6TSY0)
  succinate + ATP + CoA = succinyl-CoA + ADP + phosphate [RHEA:17661]
  GTP + succinate + CoA = succinyl-CoA + GDP + phosphate [RHEA:22120]
